Organism: Arabidopsis thaliana
Source: MapMan bin assignment (Mercator4 X4, Ensembl Plants 39)

Anthranilate synthase complex (9):
- ASA1 (anthranilate synthase alpha subunit 1)
- ASA2 (anthranilate synthase 2)
- ASB1 (anthranilate synthase beta subunit 1)
- AT1G24807 (Glutamine amidotransferase type 1 family protein)
- AT1G24909 (Glutamine amidotransferase type 1 family protein)
- AT1G25083 (Glutamine amidotransferase type 1 family protein)
- AT1G25155 (Glutamine amidotransferase type 1 family protein)
- AT3G55870 (ADC synthase superfamily protein)
- AT5G57890 (Glutamine amidotransferase type 1 family protein)

Phosphoribosyanthranilate isomerase (3):
PAI1, PAI2, PAI3

Indole-3-glycerol phosphate synthase (2):
- AT5G48220 (Aldolase-type TIM barrel family protein)
- AT2G04400 (Aldolase-type TIM barrel family protein)

Synthase complex (2):
TSA1, TSB1

MapMan bin: Amino acid metabolism > biosynthesis > shikimate family > tryptophan
Identifier: 4.1.5.3
Parent bin: Amino acid metabolism > biosynthesis > shikimate family
Child terms with annotated genes: Amino acid metabolism > biosynthesis > shikimate family > tryptophan > anthranilate synthase complex (9); Amino acid metabolism > biosynthesis > shikimate family > tryptophan > phosphoribosyanthranilate isomerase (3); Amino acid metabolism > biosynthesis > shikimate family > tryptophan > indole-3-glycerol phosphate synthase (2); Amino acid metabolism > biosynthesis > shikimate family > tryptophan > tryptophan synthase complex (2)
